One subsystem of AGORA2 Blautia luti ERR1203942, a genome-scale metabolic model of Blautia luti ERR1203942, version 2.01: 10 reactions and 12 genes.

reaction | equation | compartment | EC | gene rule | PMID
5aizc decarboxylase | 5-amino-1-(5-phospho-D-ribosyl)imidazole-4-carboxylate + H+ -> 5-amino-1-(5-phospho-D-ribosyl)imidazole + CO2 | cytosol | 4.1.1.21 | (unknown gene and ERR1203942.contigs.RAST.CDS.2282) or ERR1203942.contigs.RAST.CDS.2282 | -
5-Nucleotidase (IMP) | H2O + IMP -> Inosine + phosphate | cytosol | 3.1.3.5, 3.1.3.99 | ERR1203942.contigs.RAST.CDS.160 | -
Purine-Nucleoside Phosphorylase (Inosine) | Inosine + phosphate <-> Hypoxanthine + alpha-D-Ribose 1-phosphate | cytosol | 2.4.2.1, 2.4.2.15 | ERR1203942.contigs.RAST.CDS.509 | -
Purine-Nucleoside Phosphorylase (Deoxyinosine) | Deoxyinosine + phosphate <-> 2-Deoxy-D-ribose 1-phosphate + Hypoxanthine | cytosol | 2.4.2.1, 2.4.2.4 | ERR1203942.contigs.RAST.CDS.509 | -
Purine-Nucleoside Phosphorylase (Deoxyadenosine) | 2-deoxyadenosine + phosphate <-> 2-Deoxy-D-ribose 1-phosphate + Adenine | cytosol | 2.4.2.1 | ERR1203942.contigs.RAST.CDS.509 | -
Purine-Nucleoside Phosphorylase (Deoxyguanosine) | Deoxyguanosine + phosphate <-> 2-Deoxy-D-ribose 1-phosphate + Guanine | cytosol | 2.4.2.1, 2.4.2.4 | ERR1203942.contigs.RAST.CDS.509 | -
Guanine Deaminase | Guanine + H2O + H+ -> Ammonium + Xanthine | cytosol | 3.5.4.3 | ERR1203942.contigs.RAST.CDS.513 | -
xanthine phosphoribosyltransferase | 5-Phospho-alpha-D-ribose 1-diphosphate + Xanthine -> Diphosphate + Xanthosine 5-phosphate | cytosol | 2.4.2.22, 2.4.2.8 | ERR1203942.contigs.RAST.CDS.1686 or ERR1203942.contigs.RAST.CDS.3367 | -
Xanthine:NAD+ Oxidoreductase | H2O + NAD+ + Xanthine -> H+ + NADH + Urate | cytosol | 1.17.1.4 | (ERR1203942.contigs.RAST.CDS.2821 or ERR1203942.contigs.RAST.CDS.2099) and (ERR1203942.contigs.RAST.CDS.2824 or ERR1203942.contigs.RAST.CDS.1634 or ERR1203942.contigs.RAST.CDS.2822) and ERR1203942.contigs.RAST.CDS.2820 | -
Purine-Nucleoside Phosphorylase (Guanosine) | Guanosine + phosphate <-> Guanine + alpha-D-Ribose 1-phosphate | cytosol | 2.4.2.1, 2.4.2.15 | ERR1203942.contigs.RAST.CDS.509 | -

Genes: ERR1203942.contigs.RAST.CDS.2282, ERR1203942.contigs.RAST.CDS.513, ERR1203942.contigs.RAST.CDS.160, ERR1203942.contigs.RAST.CDS.509, ERR1203942.contigs.RAST.CDS.1686, ERR1203942.contigs.RAST.CDS.3367, ERR1203942.contigs.RAST.CDS.2821, ERR1203942.contigs.RAST.CDS.2099, ERR1203942.contigs.RAST.CDS.2824, ERR1203942.contigs.RAST.CDS.1634, ERR1203942.contigs.RAST.CDS.2822, ERR1203942.contigs.RAST.CDS.2820

Subsystem: Purine catabolism